One subsystem of EMBL GEMs Staphylococcus auricularis DSM 20609, a genome-scale metabolic model of Staphylococcus auricularis DSM 20609: 5 reactions and 5 genes.
The model file names no subsystems; reactions are grouped by the subsystem or pathway that their identifiers have in BiGG, VMH, KEGG or MetaCyc, so a group may be only a fragment of its pathway.

1. Histidase r, EC 4.3.1.3
   L-Histidine => Ammonium + Urocanate  (cytosol)
   Genes: hutH

2. Urocanase, EC 4.2.1.49
   H2O + Urocanate => 4-Imidazolone-5-propanoate  (cytosol)
   Genes: WP_083498184.1

3. Imidazolonepropionase, EC 3.5.2.7
   H2O + 4-Imidazolone-5-propanoate => H+ + N-Formimidoyl-L-glutamate  (cytosol)
   Genes: hutI

4. Formimidoylglutamase, EC 3.5.3.8
   H+ + H2O + N-Formimidoyl-L-glutamate => L-Glutamate + Formamide  (cytosol)
   Genes: hutG

5. Phosphoribosylpyrophosphate synthetase, EC 2.7.6.1
   ATP + Alpha-D-Ribose 5-phosphate <=> AMP + H+ + 5-Phospho-alpha-D-ribose 1-diphosphate  (cytosol)
   Genes: I6G39_RS01480

Subsystem: Histidine metabolism